C5-Branched dibasic acid metabolism - Quercus suber (cork oak)
KEGG pathway qsu00660
Organism: Quercus suber (cork oak) (Eukaryotes > Plants > Eudicots > Beech family)
Projected from a reference pathway through KEGG orthologs, so not all of it need apply to this organism.
Class: Metabolism > Carbohydrate metabolism

Isoleucine biosynthesis, pyruvate => 2-oxobutanoate (module M00535, partly present):
1) Pyruvate => (R)-2-Methylmalate. Reaction R07399. No gene is listed for this step.
2) (R)-2-Methylmalate <=> 2-Methylmaleate. (R)-2-Methylmalate <=> 2-Methylmaleate + H2O (R03896, EC 4.2.1.35). Catalysed by 3-isopropylmalate/(R)-2-methylmalate dehydratase large subunit: 111996529; 3-isopropylmalate/(R)-2-methylmalate dehydratase small subunit: 111992687.
3) 2-Methylmaleate <=> D-erythro-3-Methylmalate. 2-Methylmaleate + H2O <=> D-erythro-3-Methylmalate (R03898, EC 4.2.1.35). Catalysed by 3-isopropylmalate/(R)-2-methylmalate dehydratase large subunit: 111996529; 3-isopropylmalate/(R)-2-methylmalate dehydratase small subunit: 111992687.
4) D-erythro-3-Methylmalate <=> 2-Oxobutanoate. 2-Oxobutanoate + CO2 + NADH + H+ <=> D-erythro-3-Methylmalate + NAD+ (R00994, EC 1.1.1.85). Catalysed by 3-isopropylmalate dehydrogenase: 111999586, 112016689.

Further reactions:
- Pyruvate => (S)-2-Acetolactate. (S)-2-Acetolactate + CO2 <=> 2 Pyruvate (R00226, EC 2.2.1.6). Catalysed by acetolactate synthase I/II/III large subunit: 112006423, 112012241; acetolactate synthase I/III small subunit: 112030812, 112021754.
